Pathway: Arachidonic acid metabolism - Cephus cinctus (wheat stem sawfly)
KEGG pathway ccin00590
Organism: Cephus cinctus (wheat stem sawfly) (Eukaryotes > Animals > Insects > Hymenoptera)
Genes are placed on KEGG's reference pathway by orthology. The organism may not use every step.
Class: Metabolism > Lipid metabolism

## Reactions
- Phosphatidylcholine <=> Arachidonate. Phosphatidylcholine + H2O <=> 1-Acyl-sn-glycero-3-phosphocholine + Arachidonate (R01317, EC 3.1.1.4). Catalysed by secretory phospholipase A2: 107272955, GXIVsPLA2 (107263376), GIIIspla2 (107271128), 107266792; calcium-independent phospholipase A2: iPLA2-VIA (107264649).
- Prostaglandin F2alpha => 15-Keto-prostaglandin F2alpha. Prostaglandin F2alpha + NAD+ <=> 15-Keto-prostaglandin F2alpha + NADH + H+ (R02683, EC 1.1.1.141). Catalysed by 15-hydroxyprostaglandin dehydrogenase (NAD): 107264181, 107263864, 107264321, 107264176.
- Prostaglandin H2 <=> Prostaglandin E2 (R02265, EC 5.3.99.3). Catalysed by microsomal prostaglandin-E synthase 2: Su(P) (107263460); cytosolic prostaglandin-E synthase: p23 (107270602).
- Prostaglandin E2 => (5Z,13E)-11alpha-Hydroxy-9,15-dioxoprost-5,13-dienoate. Prostaglandin E2 + NAD+ <=> (5Z,13E)-11alpha-Hydroxy-9,15-dioxoprost-5,13-dienoate + NADH + H+ (R02580, EC 1.1.1.141). Catalysed by 15-hydroxyprostaglandin dehydrogenase (NAD): 107264181, 107263864, 107264321, 107264176.
- (5Z,13E)-11alpha-Hydroxy-9,15-dioxoprost-5,13-dienoate => (5Z)-11alpha-Hydroxy-9,15-dioxoprostanoate. (5Z)-11alpha-Hydroxy-9,15-dioxoprostanoate + NAD+ <=> (5Z,13E)-11alpha-Hydroxy-9,15-dioxoprost-5,13-dienoate + NADH + H+ (R04556, EC 1.3.1.48). Catalysed by prostaglandin reductase 1: 107273822, 107273823, 107273824.
- (5Z,13E)-11alpha-Hydroxy-9,15-dioxoprost-5,13-dienoate => (5Z)-11alpha-Hydroxy-9,15-dioxoprostanoate. (5Z)-11alpha-Hydroxy-9,15-dioxoprostanoate + NADP+ <=> (5Z,13E)-11alpha-Hydroxy-9,15-dioxoprost-5,13-dienoate + NADPH + H+ (R04557, EC 1.3.1.48). Catalysed by prostaglandin reductase 1: 107273822, 107273823, 107273824.
- Prostaglandin H2 <=> Prostaglandin D2 (R02266, EC 5.3.99.2). Catalysed by prostaglandin-H2 D-isomerase / glutathione transferase: 107265038, 107265322.
- 15(S)-HPETE => (15S)-15-Hydroxy-5,8,11-cis-13-trans-eicosatetraenoate. 2 Glutathione + 15(S)-HPETE <=> Glutathione disulfide + (15S)-15-Hydroxy-5,8,11-cis-13-trans-eicosatetraenoate + H2O (R07035, EC 1.11.1.12). Catalysed by phospholipid-hydroperoxide glutathione peroxidase: 107269072.
- Leukotriene A4 => Leukotriene B4. Leukotriene A4 + H2O <=> Leukotriene B4 (R03057, EC 3.3.2.6). Catalysed by leukotriene-A4 hydrolase: 107268833.
- Leukotriene B4 => 12-Keto-leukotriene B4. Leukotriene B4 + NAD+ <=> 12-Keto-leukotriene B4 + H+ + NADH (R03863, EC 1.3.1.48). Catalysed by prostaglandin reductase 1: 107273822, 107273823, 107273824.
- Leukotriene B4 => 12-Keto-leukotriene B4. Leukotriene B4 + NADP+ <=> 12-Keto-leukotriene B4 + H+ + NADPH (R03864, EC 1.3.1.48). Catalysed by prostaglandin reductase 1: 107273822, 107273823, 107273824.
- Leukotriene C4 => Leukotriene D4. Leukotriene C4 + H2O <=> Leukotriene D4 + L-Glutamate (R09875, EC 3.4.19.14). Catalysed by gamma-glutamyltranspeptidase / glutathione hydrolase / leukotriene-C4 hydrolase: 107266543.
- 5(S)-HPETE => 5(S)-HETE. 2 Glutathione + 5(S)-HPETE <=> Glutathione disulfide + 5(S)-HETE + H2O (R07034, EC 1.11.1.12). Catalysed by phospholipid-hydroperoxide glutathione peroxidase: 107269072.
- 12(S)-HPETE => 12(S)-HETE. 2 Glutathione + 12(S)-HPETE <=> Glutathione disulfide + 12(S)-HETE + H2O (R13043, EC 1.11.1.12). Catalysed by phospholipid-hydroperoxide glutathione peroxidase: 107269072.
